GDP-L-fucose biosynthesis via de novo pathway in Methylobacterium nodulans ORS 2060

Class: Nucleotide-sugar biosynthesis. Proteins placed by automatic annotation (unreviewed entries).

Sub-pathway: GDP-L-fucose from GDP-alpha-D-mannose
Step 2 of 2: GDP-L-fucose synthase (EC 1.1.1.271). Genes: fcl (Mnod_6328, B8IAS8)
  GDP-beta-L-fucose + NADP(+) = GDP-4-dehydro-alpha-D-rhamnose + NADPH + H(+) [RHEA:18885]
